Sulfur metabolism - Rahnella aquatilis CIP 78.65 = ATCC 33071
KEGG pathway raq00920
Organism: Rahnella aquatilis CIP 78.65 = ATCC 33071 (Prokaryotes > Bacteria > Enterobacteria > Rahnella)
The steps and any description are KEGG's general ones. This genome's genes are matched to them by orthology.
Class: Metabolism > Energy metabolism

Assimilatory sulfate reduction, sulfate => H2S (module M00176, complete in this genome):
Step 1: Sulfate <=> Adenylyl sulfate. ATP + Sulfate <=> Diphosphate + Adenylyl sulfate (R00529, EC 2.7.7.4). Catalysed by sulfate adenylyltransferase subunit 1: Rahaq2_0693; sulfate adenylyltransferase subunit 2: Rahaq2_0692.
Step 2: Adenylyl sulfate => 3'-Phosphoadenylyl sulfate. ATP + Adenylyl sulfate <=> ADP + 3'-Phosphoadenylyl sulfate (R00509, EC 2.7.1.25). Catalysed by adenylylsulfate kinase: Rahaq2_0694.
Step 3: 3'-Phosphoadenylyl sulfate => Sulfite. Thioredoxin + 3'-Phosphoadenylyl sulfate <=> Thioredoxin disulfide + Sulfite + Adenosine 3',5'-bisphosphate (R02021, EC 1.8.4.8). Catalysed by phosphoadenosine phosphosulfate reductase: Rahaq2_0689.
Step 4: Sulfite <=> Hydrogen sulfide. Hydrogen sulfide + 3 NADP+ + 3 H2O <=> Sulfite + 3 NADPH + 3 H+ (R00858, EC 1.8.1.2). Catalysed by sulfite reductase (NADPH) flavoprotein alpha-component: Rahaq2_0687; sulfite reductase (NADPH) hemoprotein beta-component: Rahaq2_0688.

Cysteine biosynthesis, serine => cysteine (module M00021, complete in this genome):
Step 1: L-Serine => O-Acetyl-L-serine. L-Serine + Acetyl-CoA <=> O-Acetyl-L-serine + CoA (R00586, EC 2.3.1.30). Catalysed by serine O-acetyltransferase: Rahaq2_4449.
Step 2: O-Acetyl-L-serine + Hydrogen sulfide => L-Cysteine. O-Acetyl-L-serine + Hydrogen sulfide <=> L-Cysteine + Acetate (R00897, EC 2.5.1.47). Catalysed by cysteine synthase: Rahaq2_1177.

Further reactions:
  3'-Phosphoadenylyl sulfate => Adenylyl sulfate. 3'-Phosphoadenylyl sulfate + H2O <=> Adenylyl sulfate + Orthophosphate (R00508, EC 3.1.3.7). Catalysed by 3'(2'), 5'-bisphosphate nucleotidase: Rahaq2_0476.
  O-Succinyl-L-homoserine + Hydrogen sulfide => Succinate + L-Homocysteine. O-Succinyl-L-homoserine + Hydrogen sulfide <=> L-Homocysteine + Succinate (R01288, EC 2.5.1.48). Catalysed by cystathionine gamma-synthase: Rahaq2_4423.
  Dimethyl sulfoxide => Dimethyl sulfide. Dimethyl sulfide + Menaquinone + H2O <=> Dimethyl sulfoxide + Menaquinol (R09501, EC 1.8.5.3). Catalysed by anaerobic dimethyl sulfoxide reductase subunit A: Rahaq2_1512; anaerobic dimethyl sulfoxide reductase subunit B: Rahaq2_1513; anaerobic dimethyl sulfoxide reductase subunit C: Rahaq2_1514.
  Thiosulfate => Sulfite. Thiosulfate + Cyanide ion <=> Sulfite + Thiocyanate (R01931, EC 2.8.1.1). Catalysed by thiosulfate/3-mercaptopyruvate sulfurtransferase: Rahaq2_2424, Rahaq2_3495; thiosulfate sulfurtransferase: Rahaq2_0235.
  L-Homoserine => O-Succinyl-L-homoserine. Succinyl-CoA + L-Homoserine <=> CoA + O-Succinyl-L-homoserine (R01777, EC 2.3.1.46). Catalysed by homoserine O-succinyltransferase/O-acetyltransferase: Rahaq2_4220.
  Alkanesulfonate => Sulfite. Alkanesulfonate + Reduced FMN + Oxygen <=> Aldehyde + FMN + Sulfite + H2O (R07210, EC 1.14.14.5). Catalysed by FMN reductase: Rahaq2_1595; alkanesulfonate monooxygenase: Rahaq2_1593, Rahaq2_2342.
  Methanesulfonic acid => Sulfite. Methanesulfonic acid + Reduced FMN + Oxygen <=> FMN + Sulfite + H2O + Formaldehyde (R10206, EC 1.14.14.34, 1.14.14.5). Catalysed by FMN reductase: Rahaq2_1595; alkanesulfonate monooxygenase: Rahaq2_1593, Rahaq2_2342.

Other genes on the map:
  Rahaq2_1167: sulfate/thiosulfate-binding protein [K02048]
  Rahaq2_4443: sulfate/thiosulfate-binding protein [K23163]
  Rahaq2_1168: sulfate ABC transporter, permease protein CysT [K02046]
  Rahaq2_1169: sulfate ABC transporter, permease protein CysW [K02047]
  Rahaq2_1170: sulfate ABC transporter, ATP-binding protein [K02045; EC 7.3.2.3]
  Rahaq2_1594: ABC transporter, substrate-binding protein, aliphatic sulfonates family [K15553]
  Rahaq2_2343: ABC transporter, substrate-binding protein, aliphatic sulfonates family [K15553]
  Rahaq2_1592: ABC-type nitrate/sulfonate/bicarbonate transport system, permease component [K15554]
  Rahaq2_1591: ABC-type nitrate/sulfonate/bicarbonate transport system, ATPase component [K15555; EC 7.6.2.14]

Modules complete in this genome:
  Cysteine biosynthesis, serine => cysteine (M00021)
  Assimilatory sulfate reduction, sulfate => H2S (M00176)
